Pathway: Lipoic acid metabolism - Corynebacterium heidelbergense
KEGG pathway chei00785
Organism: Corynebacterium heidelbergense (Prokaryotes > Bacteria > Actinomycetota > Corynebacterium)
The steps and any description are KEGG's general ones. This genome's genes are matched to them by orthology.
Class: Metabolism > Metabolism of cofactors and vitamins

Pyruvate oxidation, pyruvate => acetyl-CoA (module M00307, complete in this genome)
Step 1: Pyruvate + Thiamin diphosphate => 2-(alpha-Hydroxyethyl)thiamine diphosphate. Pyruvate + Thiamin diphosphate <=> 2-(alpha-Hydroxyethyl)thiamine diphosphate + CO2 (R00014, EC 1.2.4.1). Catalysed by pyruvate dehydrogenase E1 component: aceE (CHEID_03745).
Step 2: 2-(alpha-Hydroxyethyl)thiamine diphosphate + Enzyme N6-(lipoyl)lysine <=> [Dihydrolipoyllysine-residue acetyltransferase] S-acetyldihydrolipoyllysine + Thiamin diphosphate (R03270, EC 1.2.4.1). Catalysed by pyruvate dehydrogenase E1 component: aceE.
Step 3: [Dihydrolipoyllysine-residue acetyltransferase] S-acetyldihydrolipoyllysine => Acetyl-CoA + Enzyme N6-(dihydrolipoyl)lysine. Acetyl-CoA + Enzyme N6-(dihydrolipoyl)lysine <=> CoA + [Dihydrolipoyllysine-residue acetyltransferase] S-acetyldihydrolipoyllysine (R02569, EC 2.3.1.12). Catalysed by pyruvate dehydrogenase E2 component (dihydrolipoyllysine-residue acetyltransferase): aceF (CHEID_03880).
Alternative to steps 1-3: Pyruvate => Acetyl-CoA. Pyruvate + CoA + NAD+ <=> Acetyl-CoA + CO2 + NADH + H+ (R00209, EC 1.2.1.104). Catalysed by pyruvate dehydrogenase E1 component: aceE; dihydrolipoyl dehydrogenase: lpd (CHEID_09615); pyruvate dehydrogenase E2 component (dihydrolipoyllysine-residue acetyltransferase): aceF.
Step 4: Enzyme N6-(dihydrolipoyl)lysine <=> Enzyme N6-(lipoyl)lysine. Enzyme N6-(dihydrolipoyl)lysine + NAD+ <=> Enzyme N6-(lipoyl)lysine + NADH + H+ (R07618, EC 1.8.1.4). Catalysed by dihydrolipoyl dehydrogenase: lpd.

Lipoic acid biosynthesis, plants and bacteria, octanoyl-ACP => dihydrolipoyl-E2/H (module M00881, complete in this genome)
Step 1: Octanoyl-[acp] => [Lipoyl-carrier protein E2]-N6-octanoyl-L-lysine. Octanoyl-[acp] + Lipoyl-carrier protein E2 <=> [Lipoyl-carrier protein E2]-N6-octanoyl-L-lysine + Acyl-carrier protein (R12427, EC 2.3.1.181). Catalysed by lipoyl(octanoyl) transferase: lipB (CHEID_03875).
Step 2: [Lipoyl-carrier protein E2]-N6-octanoyl-L-lysine => Enzyme N6-(dihydrolipoyl)lysine. [Lipoyl-carrier protein E2]-N6-octanoyl-L-lysine + [Fe-S] cluster scaffold protein carrying a [4Fe-4S]2+ cluster + 2 S-Adenosyl-L-methionine + 2 Reduced [2Fe-2S] ferredoxin + 8 H+ <=> Enzyme N6-(dihydrolipoyl)lysine + [Fe-S] cluster scaffold protein + 2 Hydrogen sulfide + 4 Fe2+ + 2 L-Methionine + 2 5'-Deoxyadenosine + 2 Oxidized [2Fe-2S] ferredoxin (R12423, EC 2.8.1.8). Catalysed by lipoyl synthase: lipA2 (CHEID_03870).
Step 3: From the substrate of step 1: Octanoyl-[acp] => [Glycine cleavage system H]-N6-octanoyl-L-lysine. Octanoyl-[acp] + Glycine cleavage system H <=> [Glycine cleavage system H]-N6-octanoyl-L-lysine + Acyl-carrier protein (R12428, EC 2.3.1.181). Catalysed by lipoyl(octanoyl) transferase: lipB.
Step 4: [Glycine cleavage system H]-N6-octanoyl-L-lysine => Dihydrolipoylprotein. [Glycine cleavage system H]-N6-octanoyl-L-lysine + [Fe-S] cluster scaffold protein carrying a [4Fe-4S]2+ cluster + 2 S-Adenosyl-L-methionine + 2 Reduced [2Fe-2S] ferredoxin + 8 H+ <=> Dihydrolipoylprotein + [Fe-S] cluster scaffold protein + 2 Hydrogen sulfide + 4 Fe2+ + 2 L-Methionine + 2 5'-Deoxyadenosine + 2 Oxidized [2Fe-2S] ferredoxin (R12424, EC 2.8.1.8). Catalysed by lipoyl synthase: lipA2.

Glycine cleavage system (module M00621, complete in this genome)
Step 1: Glycine + Lipoylprotein <=> [Protein]-S8-aminomethyldihydrolipoyllysine + CO2 (R03425, EC 1.4.4.2). Catalysed by glycine cleavage system P protein (glycine dehydrogenase): gcvP (CHEID_01085).
Step 2: [Protein]-S8-aminomethyldihydrolipoyllysine + Tetrahydrofolate <=> Dihydrolipoylprotein + 5,10-Methylenetetrahydrofolate + Ammonia (R04125, EC 2.1.2.10). Catalysed by glycine cleavage system T protein (aminomethyltransferase): gcvT (CHEID_01090).
Step 3: Dihydrolipoylprotein <=> Lipoylprotein. Dihydrolipoylprotein + NAD+ <=> Lipoylprotein + NADH + H+ (R03815, EC 1.8.1.4). Catalysed by dihydrolipoyl dehydrogenase: lpd.
Step 4: From the substrate of step 2: Glycine + Tetrahydrofolate => Ammonia + 5,10-Methylenetetrahydrofolate. Glycine + Tetrahydrofolate + NAD+ <=> 5,10-Methylenetetrahydrofolate + Ammonia + CO2 + NADH + H+ (R01221, EC 1.4.1.27). Catalysed by glycine cleavage system P protein (glycine dehydrogenase): gcvP; dihydrolipoyl dehydrogenase: lpd; glycine cleavage system T protein (aminomethyltransferase): gcvT; glycine cleavage system H protein: gcvH (CHEID_01095).

Further reactions
2-Oxoglutarate + Thiamin diphosphate => 3-Carboxy-1-hydroxypropyl-ThPP. 2-Oxoglutarate + Thiamin diphosphate <=> 3-Carboxy-1-hydroxypropyl-ThPP + CO2 (R00621, EC 1.2.4.2). Catalysed by multifunctional 2-oxoglutarate metabolism enzyme: odhA (CHEID_06985).
3-Carboxy-1-hydroxypropyl-ThPP + Enzyme N6-(lipoyl)lysine <=> [Dihydrolipoyllysine-residue succinyltransferase] S-succinyldihydrolipoyllysine + Thiamin diphosphate (R03316, EC 1.2.4.2). Catalysed by multifunctional 2-oxoglutarate metabolism enzyme: odhA.
[Dihydrolipoyllysine-residue succinyltransferase] S-succinyldihydrolipoyllysine => Succinyl-CoA + Enzyme N6-(dihydrolipoyl)lysine. Succinyl-CoA + Enzyme N6-(dihydrolipoyl)lysine <=> CoA + [Dihydrolipoyllysine-residue succinyltransferase] S-succinyldihydrolipoyllysine (R02570, EC 2.3.1.61). Catalysed by multifunctional 2-oxoglutarate metabolism enzyme: odhA.

Modules complete in this genome
Glycine cleavage system (M00621)
Pyruvate oxidation, pyruvate => acetyl-CoA (M00307)
Lipoic acid biosynthesis, plants and bacteria, octanoyl-ACP => dihydrolipoyl-E2/H (M00881)
